Fatty acid biosynthesis in Corynebacterium glyciniphilum AJ 3170

Class: Lipid metabolism. Proteins placed by automatic annotation (unreviewed entries).

Other members. Genes: CGLY_10545 (X5DTD7), acpP (CGLY_10130, X5ECX7)
